One subsystem of Haecon_GEMv08 (haecon-GEM), a genome-scale metabolic model of Haemonchus contortus: 76 reactions and 26 genes.

1. glycerol:NADP+ oxidoreductase
   glyceraldehyde + H+ + NADPH <-> glycerol + NADP+  (cytosol)
   Genes: V3C99_000626 or V3C99_015227
   Evidence: PMID 11716357, 6753936, 6815419, 8916913, 9693960

2. D-Glyceraldehyde:NAD+ oxidoreductase
   glyceraldehyde + H2O + NAD+ -> glycerate + 2 H+ + NADH  (cytosol)
   Genes: V3C99_000187 or V3C99_001712 or V3C99_013685 or V3C99_013686 or V3C99_016653
   Evidence: PMID 12705826, 170276, 6189823, 6285247, 8155713

3. glycerol:NADP+ oxidoreductase
   glycerol + NADP+ -> glyceraldehyde + H+ + NADPH  (mitochondria)
   Genes: V3C99_000626 or V3C99_015227
   Evidence: PMID 11716357, 6753936, 6815419, 8916913, 9693960

4. D-Glyceraldehyde:NAD+ oxidoreductase
   glyceraldehyde + H2O + NAD+ -> glycerate + 2 H+ + NADH  (mitochondria)
   Genes: V3C99_000187 or V3C99_001712 or V3C99_013685 or V3C99_013686 or V3C99_016653
   Evidence: PMID 12705826, 170276, 6189823, 6285247, 8155713

5. phosphatidylcholine 2-acylhydrolase
   H2O + PC-LD pool -> 2-lysolecithin pool + H+ + fatty acid pool  (endoplasmic reticulum)
   Genes: V3C99_002843 or V3C99_013268 or V3C99_013269 or V3C99_017598 or V3C99_018498
   Evidence: PMID 11275266, 14744027, 7356635

6. MAR00486
   lauroyl-CoA + sn-glycerol-3-phosphate -> 1-acylglycerol-3P-laur + CoA  (cytosol)
   Genes: V3C99_015203 or V3C99_017416
   Evidence: PMID 12573444, 17170135, 17389595

7. MAR00487
   sn-glycerol-3-phosphate + tridecanoyl-CoA -> 1-acylglycerol-3P-tridec + CoA  (cytosol)
   Genes: V3C99_015203 or V3C99_017416
   Evidence: PMID 12573444, 17170135, 17389595

8. MAR00488
   myristoyl-CoA + sn-glycerol-3-phosphate -> 1-acylglycerol-3P-myrist + CoA  (cytosol)
   Genes: V3C99_015203 or V3C99_017416
   Evidence: PMID 12573444, 17170135, 17389595

9. MAR00489
   (9E)-tetradecenoyl-CoA + sn-glycerol-3-phosphate -> 1-acylglycerol-3P-9-tetrade + CoA  (cytosol)
   Genes: V3C99_015203 or V3C99_017416
   Evidence: PMID 12573444, 17170135, 17389595

10. MAR00490
   (7Z)-tetradecenoyl-CoA + sn-glycerol-3-phosphate -> 1-acylglycerol-3P-7-tetrade + CoA  (cytosol)
   Genes: V3C99_015203 or V3C99_017416
   Evidence: PMID 12573444, 17170135, 17389595

11. MAR00491
   5-tetradecenoyl-CoA + sn-glycerol-3-phosphate -> 1-acylglycerol-3P-5-tetrade + CoA  (cytosol)
   Genes: V3C99_015203 or V3C99_017416
   Evidence: PMID 12573444, 17170135, 17389595

12. MAR00492
   pentadecanoyl-CoA + sn-glycerol-3-phosphate -> 1-acylglycerol-3P-pentade + CoA  (cytosol)
   Genes: V3C99_015203 or V3C99_017416
   Evidence: PMID 12573444, 17170135, 17389595

13. MAR00493
   palmitoyl-CoA + sn-glycerol-3-phosphate -> 1-acylglycerol-3P-palm + CoA  (cytosol)
   Genes: V3C99_015203 or V3C99_017416
   Evidence: PMID 12573444, 17170135, 17389595

14. MAR00494
   palmitoleoyl-CoA + sn-glycerol-3-phosphate -> 1-acylglycerol-3P-palmn + CoA  (cytosol)
   Genes: V3C99_015203 or V3C99_017416
   Evidence: PMID 12573444, 17170135, 17389595

15. MAR00495
   7-hexadecenoyl-CoA + sn-glycerol-3-phosphate -> 1-acylglycerol-3P-7-hexade + CoA  (cytosol)
   Genes: V3C99_015203 or V3C99_017416
   Evidence: PMID 12573444, 17170135, 17389595

16. MAR00496
   heptadecanoyl-CoA + sn-glycerol-3-phosphate -> 1-acylglycerol-3P-heptade + CoA  (cytosol)
   Genes: V3C99_015203 or V3C99_017416
   Evidence: PMID 12573444, 17170135, 17389595

17. MAR00497
   (10Z)-heptadecenoyl-CoA + sn-glycerol-3-phosphate -> 1-acylglycerol-3P-10-heptade + CoA  (cytosol)
   Genes: V3C99_015203 or V3C99_017416
   Evidence: PMID 12573444, 17170135, 17389595

18. MAR00498
   9-heptadecenoyl-CoA + sn-glycerol-3-phosphate -> 1-acylglycerol-3P-9-heptade + CoA  (cytosol)
   Genes: V3C99_015203 or V3C99_017416
   Evidence: PMID 12573444, 17170135, 17389595

19. MAR00499
   sn-glycerol-3-phosphate + stearoyl-CoA -> 1-acylglycerol-3P-stea + CoA  (cytosol)
   Genes: V3C99_015203 or V3C99_017416
   Evidence: PMID 12573444, 17170135, 17389595

20. MAR00500
   (13Z)-octadecenoyl-CoA + sn-glycerol-3-phosphate -> 1-acylglycerol-3P-13-octade + CoA  (cytosol)
   Genes: V3C99_015203 or V3C99_017416
   Evidence: PMID 12573444, 17170135, 17389595

21. MAR00501
   cis-vaccenoyl-CoA + sn-glycerol-3-phosphate -> 1-acylglycerol-3P-cis-vac + CoA  (cytosol)
   Genes: V3C99_015203 or V3C99_017416
   Evidence: PMID 12573444, 17170135, 17389595

22. MAR00502
   oleoyl-CoA + sn-glycerol-3-phosphate -> 1-acylglycerol-3P-ol + CoA  (cytosol)
   Genes: V3C99_015203 or V3C99_017416
   Evidence: PMID 12573444, 17170135, 17389595

23. MAR00503
   (9E)-octadecenoyl-CoA + sn-glycerol-3-phosphate -> 1-acylglycerol-3P-9-octade + CoA  (cytosol)
   Genes: V3C99_015203 or V3C99_017416
   Evidence: PMID 12573444, 17170135, 17389595

24. MAR00504
   (7Z)-octadecenoyl-CoA + sn-glycerol-3-phosphate -> 1-acylglycerol-3P-7-octade + CoA  (cytosol)
   Genes: V3C99_015203 or V3C99_017416
   Evidence: PMID 12573444, 17170135, 17389595

25. MAR00505
   (6Z,9Z)-octadecadienoyl-CoA + sn-glycerol-3-phosphate -> 1-acylglycerol-3P-6,9-octa + CoA  (cytosol)
   Genes: V3C99_015203 or V3C99_017416
   Evidence: PMID 12573444, 17170135, 17389595

26. MAR00506
   nonadecanoyl-CoA + sn-glycerol-3-phosphate -> 1-acylglycerol-3P-nanode + CoA  (cytosol)
   Genes: V3C99_015203 or V3C99_017416

27. MAR00507
   eicosanoyl-CoA + sn-glycerol-3-phosphate -> 1-acylglycerol-3P-eico + CoA  (cytosol)
   Genes: V3C99_015203 or V3C99_017416
   Evidence: PMID 12573444, 17170135, 17389595

28. MAR00508
   (13Z)-eicosenoyl-CoA + sn-glycerol-3-phosphate -> 1-acylglycerol-3P-13-eicose + CoA  (cytosol)
   Genes: V3C99_015203 or V3C99_017416
   Evidence: PMID 12573444, 17170135, 17389595

29. MAR00509
   (11Z)-eicosenoyl-CoA + sn-glycerol-3-phosphate -> 1-acylglycerol-3P-11-eico + CoA  (cytosol)
   Genes: V3C99_015203 or V3C99_017416
   Evidence: PMID 12573444, 17170135, 17389595

30. MAR00510
   9-eicosenoyl-CoA + sn-glycerol-3-phosphate -> 1-acylglycerol-3P-9-eicose + CoA  (cytosol)
   Genes: V3C99_015203 or V3C99_017416
   Evidence: PMID 12573444, 17170135, 17389595

31. MAR00511
   (8Z,11Z)-eicosadienoyl-CoA + sn-glycerol-3-phosphate -> 1-acylglycerol-3P-8,11-eico + CoA  (cytosol)
   Genes: V3C99_015203 or V3C99_017416
   Evidence: PMID 12573444, 17170135, 17389595

32. MAR00512
   (5Z,8Z,11Z)-eicosatrienoyl-CoA + sn-glycerol-3-phosphate -> 1-acylglycerol-3P-5,8,11-eico + CoA  (cytosol)
   Genes: V3C99_015203 or V3C99_017416
   Evidence: PMID 12573444, 17170135, 17389595

33. MAR00513
   heneicosanoyl-CoA + sn-glycerol-3-phosphate -> 1-acylglycerol-3P-heneico + CoA  (cytosol)
   Genes: V3C99_015203 or V3C99_017416

34. MAR00514
   docosanoyl-CoA + sn-glycerol-3-phosphate -> 1-acylglycerol-3P-docosa + CoA  (cytosol)
   Genes: V3C99_015203 or V3C99_017416
   Evidence: PMID 12573444, 17170135, 17389595

35. MAR00515
   (13Z)-docosenoyl-CoA + sn-glycerol-3-phosphate -> 1-acylglycerol-3P-13-docose + CoA  (cytosol)
   Genes: V3C99_015203 or V3C99_017416
   Evidence: PMID 12573444, 17170135, 17389595

36. MAR00516
   (11Z)-docosenoyl-CoA + sn-glycerol-3-phosphate -> 1-acylglycerol-3P-11-docose + CoA  (cytosol)
   Genes: V3C99_015203 or V3C99_017416
   Evidence: PMID 12573444, 17170135, 17389595

37. MAR00517
   sn-glycerol-3-phosphate + tricosanoyl-CoA -> 1-acylglycerol-3P-trico + CoA  (cytosol)
   Genes: V3C99_015203 or V3C99_017416
   Evidence: PMID 12573444, 17170135, 17389595

38. MAR00518
   sn-glycerol-3-phosphate + tetracosanoyl-CoA -> 1-acylglycerol-3P-tetraco + CoA  (cytosol)
   Genes: V3C99_015203 or V3C99_017416
   Evidence: PMID 12573444, 17170135, 17389595

39. MAR00519
   (15Z)-tetracosenoyl-CoA + sn-glycerol-3-phosphate -> 1-acylglycerol-3P-15-tetra + CoA  (cytosol)
   Genes: V3C99_015203 or V3C99_017416
   Evidence: PMID 12573444, 17170135, 17389595

40. MAR00520
   hexacosanoyl-CoA + sn-glycerol-3-phosphate -> 1-acylglycerol-3P-hexacosa + CoA  (cytosol)
   Genes: V3C99_015203 or V3C99_017416
   Evidence: PMID 12573444, 17170135, 17389595

41. MAR00521
   hexacosenoyl-CoA + sn-glycerol-3-phosphate -> 1-acylglycerol-3P-hexecose + CoA  (cytosol)
   Genes: V3C99_015203 or V3C99_017416
   Evidence: PMID 12573444, 17170135, 17389595

42. MAR00522
   linolenoyl-CoA + sn-glycerol-3-phosphate -> 1-acylglycerol-3P-linolen + CoA  (cytosol)
   Genes: V3C99_015203 or V3C99_017416
   Evidence: PMID 12573444, 17170135, 17389595

43. MAR00523
   (6Z,9Z,12Z,15Z)-octadecatetraenoyl-CoA + sn-glycerol-3-phosphate -> 1-acylglycerol-3P-6,9,12,15-octa + CoA  (cytosol)
   Genes: V3C99_015203 or V3C99_017416
   Evidence: PMID 12573444, 17170135, 17389595

44. MAR00524
   (8Z,11Z,14Z,17Z)-eicosatetraenoyl-CoA + sn-glycerol-3-phosphate -> 1-acylglycerol-3P-8,11,14,17-eico + CoA  (cytosol)
   Genes: V3C99_015203 or V3C99_017416
   Evidence: PMID 12573444, 17170135, 17389595

45. MAR00525
   (5Z,8Z,11Z,14Z,17Z)-eicosapentaenoyl-CoA + sn-glycerol-3-phosphate -> 1-acylglycerol-3P-5,8,11,14,17-eico + CoA  (cytosol)
   Genes: V3C99_015203 or V3C99_017416
   Evidence: PMID 12573444, 17170135, 17389595

46. MAR00526
   (7Z,10Z,13Z,16Z,19Z)-docosapentaenoyl-CoA + sn-glycerol-3-phosphate -> 1-acylglycerol-3P-7,10,13,16,19-docosa + CoA  (cytosol)
   Genes: V3C99_015203 or V3C99_017416
   Evidence: PMID 12573444, 17170135, 17389595

47. MAR00527
   (9Z,12Z,15Z,18Z,21Z)-tetracosapentaenoyl-CoA + sn-glycerol-3-phosphate -> 1-acylglycerol-3P-9,12,15,18,21-tetra + CoA  (cytosol)
   Genes: V3C99_015203 or V3C99_017416
   Evidence: PMID 12573444, 17170135, 17389595

48. MAR00528
   (6Z,9Z,12Z,15Z,18Z,21Z)-tetracosahexaenoyl-CoA + sn-glycerol-3-phosphate -> 1-acylglycerol-3P-6,9,12,15,18,21-tetra + CoA  (cytosol)
   Genes: V3C99_015203 or V3C99_017416
   Evidence: PMID 12573444, 17170135, 17389595

49. MAR00529
   (4Z,7Z,10Z,13Z,16Z,19Z)-docosahexaenoyl-CoA + sn-glycerol-3-phosphate -> 1-acylglycerol-3P-4,7,10,13,16,19-doco + CoA  (cytosol)
   Genes: V3C99_015203 or V3C99_017416
   Evidence: PMID 12573444, 17170135, 17389595

50. MAR00530
   (11Z,14Z,17Z)-eicosatrienoyl-CoA + sn-glycerol-3-phosphate -> 1-acylglycerol-3P-11,14,17-eico + CoA  (cytosol)
   Genes: V3C99_015203 or V3C99_017416
   Evidence: PMID 12573444, 17170135, 17389595

51. MAR00531
   13,16,19-docosatrienoyl-CoA + sn-glycerol-3-phosphate -> 1-acylglycerol-3P-13,16,19-doco + CoA  (cytosol)
   Genes: V3C99_015203 or V3C99_017416
   Evidence: PMID 12573444, 17170135, 17389595

52. MAR00532
   10,13,16,19-docosatetraenoyl-CoA + sn-glycerol-3-phosphate -> 1-acylglycerol-3P-10,13,16,19-doco + CoA  (cytosol)
   Genes: V3C99_015203 or V3C99_017416
   Evidence: PMID 12573444, 17170135, 17389595

53. MAR00533
   12,15,18,21-tetracosatetraenoyl-CoA + sn-glycerol-3-phosphate -> 1-acylglycerol-3P-12,15,18,21-tetra + CoA  (cytosol)
   Genes: V3C99_015203 or V3C99_017416
   Evidence: PMID 12573444, 17170135, 17389595

54. MAR00534
   linoleoyl-CoA + sn-glycerol-3-phosphate -> 1-acylglycerol-3P-lin + CoA  (cytosol)
   Genes: V3C99_015203 or V3C99_017416
   Evidence: PMID 12573444, 17170135, 17389595

55. MAR00535
   gamma-linolenoyl-CoA + sn-glycerol-3-phosphate -> 1-acylglycerol-3P-gamma-lin + CoA  (cytosol)
   Genes: V3C99_015203 or V3C99_017416
   Evidence: PMID 12573444, 17170135, 17389595

56. MAR00536
   dihomo-gamma-linolenoyl-CoA + sn-glycerol-3-phosphate -> 1-acylglycerol-3P-dihomo-gamma + CoA  (cytosol)
   Genes: V3C99_015203 or V3C99_017416
   Evidence: PMID 12573444, 17170135, 17389595

57. MAR00537
   arachidonyl-CoA + sn-glycerol-3-phosphate -> 1-acylglycerol-3P-arach + CoA  (cytosol)
   Genes: V3C99_015203 or V3C99_017416
   Evidence: PMID 12573444, 17170135, 17389595

58. MAR00538
   (7Z,10Z,13Z,16Z)-docosatetraenoyl-CoA + sn-glycerol-3-phosphate -> 1-acylglycerol-3P-7,10,13,16-docosa + CoA  (cytosol)
   Genes: V3C99_015203 or V3C99_017416
   Evidence: PMID 12573444, 17170135, 17389595

59. MAR00539
   (9Z,12Z,15Z,18Z)-tetracosatetraenoyl-CoA + sn-glycerol-3-phosphate -> 1-acylglycerol-3P-9,12,15,18-tetraco + CoA  (cytosol)
   Genes: V3C99_015203 or V3C99_017416
   Evidence: PMID 12573444, 17170135, 17389595

60. MAR00540
   (6Z,9Z,12Z,15Z,18Z)-tetracosapentaenoyl-CoA + sn-glycerol-3-phosphate -> 1-acylglycerol-3P-6,9,12,15,18-tetraco + CoA  (cytosol)
   Genes: V3C99_015203 or V3C99_017416
   Evidence: PMID 12573444, 17170135, 17389595

61. MAR00541
   (4Z,7Z,10Z,13Z,16Z)-docosapentaenoyl-CoA + sn-glycerol-3-phosphate -> 1-acylglycerol-3P-4,7,10,13,16-docosa + CoA  (cytosol)
   Genes: V3C99_015203 or V3C99_017416
   Evidence: PMID 12573444, 17170135, 17389595

62. MAR00542
   (11Z,14Z)-eicosadienoyl-CoA + sn-glycerol-3-phosphate -> 1-acylglycerol-3P-11,14-eicosa + CoA  (cytosol)
   Genes: V3C99_015203 or V3C99_017416
   Evidence: PMID 12573444, 17170135, 17389595

63. MAR00543
   (13Z,16Z)-docosadienoyl-CoA + sn-glycerol-3-phosphate -> 1-acylglycerol-3P-13,16-docosa + CoA  (cytosol)
   Genes: V3C99_015203 or V3C99_017416
   Evidence: PMID 12573444, 17170135, 17389595

64. MAR00544
   10,13,16-docosatrienoyl-CoA + sn-glycerol-3-phosphate -> 1-acylglycerol-3P-10,13,16-docosa + CoA  (cytosol)
   Genes: V3C99_015203 or V3C99_017416
   Evidence: PMID 12573444, 17170135, 17389595

65. ATP:acylglycerol 3-phosphotransferase
   1-acylglycerol-LD-TG1 pool + ATP -> ADP + H+ + 1-acylglycerol-3P pool  (cytosol)
   Genes: V3C99_013263

66. acyl-CoA:1-acyl-sn-glycerol-3-phosphate 2-O-acyltransferase
   1-acylglycerol-3P pool + acyl-CoA pool -> CoA + phosphatidate-LD-TAG pool  (cytosol)
   Genes: V3C99_003853 or V3C99_015392 or V3C99_017043 or V3C99_018559
   Evidence: PMID 16620771

67. 1,2-diacyl-sn-glycerol 3-phosphate phosphohydrolase
   H2O + phosphatidate-LD-TAG pool -> 1,2-diacylglycerol-LD-TAG pool + Pi  (cytosol)
   Genes: V3C99_010606 or V3C99_012321 or V3C99_014798
   Evidence: PMID 15258914, 8403799

68. ATP:acylglycerol 3-phosphotransferase
   1-acylglycerol-LD-PC pool + ATP -> ADP + H+ + 1-acylglycerol-3P pool  (cytosol)
   Genes: V3C99_013263

69. ATP:acylglycerol 3-phosphotransferase
   1-acylglycerol-LD-PE pool + ATP -> ADP + H+ + 1-acylglycerol-3P pool  (cytosol)
   Genes: V3C99_013263

70. ATP:acylglycerol 3-phosphotransferase
   1-acylglycerol-LD-PS pool + ATP -> ADP + H+ + 1-acylglycerol-3P pool  (cytosol)
   Genes: V3C99_013263

71. ATP:acylglycerol 3-phosphotransferase
   1-acylglycerol-LD-PI pool + ATP -> ADP + H+ + 1-acylglycerol-3P pool  (cytosol)
   Genes: V3C99_013263

72. ATP:acylglycerol 3-phosphotransferase
   1-acylglycerol-LD-SM pool + ATP -> ADP + H+ + 1-acylglycerol-3P pool  (cytosol)
   Genes: V3C99_013263

73. ethanolamine-phosphate phosphate-lyase (deaminating
   ethanolamine-phosphate + H2O -> acetaldehyde + H+ + NH3 + Pi  (cytosol)
   Genes: V3C99_007180
   Evidence: PMID 5498429

74. phosphatidylcholine 2-acylhydrolase
   H2O + PC-LD pool -> 2-lysolecithin pool + H+ + fatty acid pool  (lysosome)
   Genes: V3C99_002843 or V3C99_013268 or V3C99_013269 or V3C99_017598 or V3C99_018498
   Evidence: PMID 11275266, 14744027, 7356635

75. CDPethanolamine:1-alkyl-2-acylglycerol ethanolaminephosphotransferase
   1-alkyl-2-acylglycerol + CDP-ethanolamine -> 1-alkyl-2-acylglycerophosphoethanolamine + CMP + H+  (cytosol)
   Genes: V3C99_003914 or V3C99_017086

76. Glycerone phosphate phosphohydrolase
   DHAP + H2O <-> glycerone + Pi  (extracellular)
   Genes: V3C99_008215
   Evidence: PMID 1730777, 3042787

Genes: V3C99_000626, V3C99_015227, V3C99_000187, V3C99_001712, V3C99_013685, V3C99_013686, V3C99_016653, V3C99_002843, V3C99_013268, V3C99_013269, V3C99_017598, V3C99_018498, V3C99_015203, V3C99_017416, V3C99_003853, V3C99_015392, V3C99_017043, V3C99_018559, V3C99_010606, V3C99_012321, V3C99_014798, V3C99_013263, V3C99_007180, V3C99_003914, V3C99_017086, V3C99_008215

Subsystem: Glycerolipid metabolism